Transport, Inner Membrane in Spiroplasma taiwanense CT 1
Subsystem of EMBL GEMs Spiroplasma taiwanense CT 1, a genome-scale metabolic model of Spiroplasma taiwanense CT 1. It holds 36 reactions and 6 genes.
The model file names no subsystems; reactions are grouped by the subsystem or pathway that their identifiers have in BiGG, VMH, KEGG or MetaCyc, so a group may be only a fragment of its pathway.

1. 2-Acyl-sn-glycero-3-phosphatidate (n-C12:0) transporter via facilitated diffusion (periplasm) (2AGPA120tipp)
   2-dodecanoyl-sn-glycerol 3-phosphate [periplasm] -> 2-dodecanoyl-sn-glycerol 3-phosphate [cytosol]

2. 2-Acyl-sn-glycero-3-phosphatidate (n-C14:0) transporter via facilitated diffusion (periplasm) (2AGPA140tipp)
   2-tetradecanoyl-sn-glycerol 3-phosphate [periplasm] -> 2-tetradecanoyl-sn-glycerol 3-phosphate [cytosol]

3. 2-Acyl-sn-glycero-3-phosphatidate (n-C16:0) transporter via facilitated diffusion (periplasm) (2AGPA160tipp)
   2-hexadecanoyl-sn-glycerol 3-phosphate [periplasm] -> 2-hexadecanoyl-sn-glycerol 3-phosphate [cytosol]

4. 2-Acyl-sn-glycero-3-phosphatidate (n-C16:1) transporter via facilitated diffusion (periplasm) (2AGPA161tipp)
   2-hexadec-9-enoyl-sn-glycerol 3-phosphate [periplasm] -> 2-hexadec-9-enoyl-sn-glycerol 3-phosphate [cytosol]

5. 2-Acyl-sn-glycero-3-phosphatidate (n-C18:0) transporter via facilitated diffusion (periplasm) (2AGPA180tipp)
   2-octadecanoyl-sn-glycerol 3-phosphate [periplasm] -> 2-octadecanoyl-sn-glycerol 3-phosphate [cytosol]

6. 2-Acyl-sn-glycero-3-phosphatidate (n-C18:1) transporter via facilitated diffusion (periplasm) (2AGPA181tipp)
   2-octadec-11-enoyl-sn-glycerol 3-phosphate [periplasm] -> 2-octadec-11-enoyl-sn-glycerol 3-phosphate [cytosol]

7. 2-Acyl-sn-glycero-3-phosphoethanolamine (n-C12:0) transporter via facilitated diffusion (periplasm) (2AGPE120tipp)
   2-Acyl-sn-glycero-3-phosphoethanolamine (n-C12:0) [periplasm] -> 2-Acyl-sn-glycero-3-phosphoethanolamine (n-C12:0) [cytosol]

8. 2-Acyl-sn-glycero-3-phosphoethanolamine (n-C14:0) transporter via facilitated diffusion (periplasm) (2AGPE140tipp)
   2-Acyl-sn-glycero-3-phosphoethanolamine (n-C14:0) [periplasm] -> 2-Acyl-sn-glycero-3-phosphoethanolamine (n-C14:0) [cytosol]

9. 2-Acyl-sn-glycero-3-phosphoethanolamine (n-C14:1) transporter via facilitated diffusion (periplasm) (2AGPE141tipp)
   2-Acyl-sn-glycero-3-phosphoethanolamine (n-C14:1) [periplasm] -> 2-Acyl-sn-glycero-3-phosphoethanolamine (n-C14:1) [cytosol]

10. 2-Acyl-sn-glycero-3-phosphoethanolamine (n-C16:0) transporter via facilitated diffusion (periplasm) (2AGPE160tipp)
   2-Acyl-sn-glycero-3-phosphoethanolamine (n-C16:0) [periplasm] -> 2-Acyl-sn-glycero-3-phosphoethanolamine (n-C16:0) [cytosol]

11. 2-Acyl-sn-glycero-3-phosphoethanolamine (n-C16:1) transporter via facilitated diffusion (periplasm) (2AGPE161tipp)
   2-Acyl-sn-glycero-3-phosphoethanolamine (n-C16:1) [periplasm] -> 2-Acyl-sn-glycero-3-phosphoethanolamine (n-C16:1) [cytosol]

12. 2-Acyl-sn-glycero-3-phosphoethanolamine (n-C18:0) transporter via facilitated diffusion (periplasm) (2AGPE180tipp)
   2-Acyl-sn-glycero-3-phosphoethanolamine (n-C18:0) [periplasm] -> 2-Acyl-sn-glycero-3-phosphoethanolamine (n-C18:0) [cytosol]

13. 2-Acyl-sn-glycero-3-phosphoethanolamine (n-C18:1) transporter via facilitated diffusion (periplasm) (2AGPE181tipp)
   2-Acyl-sn-glycero-3-phosphoethanolamine (n-C18:1) [periplasm] -> 2-Acyl-sn-glycero-3-phosphoethanolamine (n-C18:1) [cytosol]

14. Acetate reversible transport via proton symport (periplasm) (ACt2rpp)
   Acetate [periplasm] + H+ [periplasm] <-> Acetate [cytosol] + H+ [cytosol]

15. Aminoimidazole riboside facilitated transport periplasm (AIRStpp)
   Aminoimidazole-riboside [periplasm] <-> Aminoimidazole-riboside [cytosol]

16. Calcium transport via ABC system (periplasm) (CA2abcpp), EC 3.6.3.8
   ATP [cytosol] + H2O [cytosol] + Calcium [periplasm] -> ADP [cytosol] + Calcium [cytosol] + H+ [cytosol] + Phosphate [cytosol]
   Genes: WP_084676557.1

17. CO2 transporter via diffusion (periplasm) (CO2tpp)
   CO2 [periplasm] <-> CO2 [cytosol]
   Genes: none (spontaneous)

18. Fumarate transport via proton symport (3 H) (periplasm) (FUMt2_3pp)
   Fumarate [periplasm] + 3 H+ [periplasm] -> Fumarate [cytosol] + 3 H+ [cytosol]
   Genes: WP_041618885.1 or WP_084676599.1

19. Succinate:fumarate antiporter (periplasm) (SUCFUMtpp)
   Succinate [cytosol] + Fumarate [periplasm] <-> Fumarate [cytosol] + Succinate [periplasm]
   Genes: WP_041618885.1 or WP_084676599.1

20. H2O transport via diffusion (periplasm) (H2Otpp)
   H2O [periplasm] <-> H2O [cytosol]
   Genes: none (spontaneous)

21. Phosphatidate transport via ABC system (n-C12:0, periplasm) (PA120abcpp)
   ATP [cytosol] + H2O [cytosol] + 1,2-didodecanoyl-sn-glycerol 3-phosphate [cytosol] -> ADP [cytosol] + H+ [cytosol] + Phosphate [cytosol] + 1,2-didodecanoyl-sn-glycerol 3-phosphate [periplasm]
   Genes: WP_053228501.1 or WP_084676566.1

22. Phosphatidate transport via ABC system (n-C14:0, periplasm) (PA140abcpp)
   ATP [cytosol] + H2O [cytosol] + 1,2-ditetradecanoyl-sn-glycerol 3-phosphate [cytosol] -> ADP [cytosol] + H+ [cytosol] + Phosphate [cytosol] + 1,2-ditetradecanoyl-sn-glycerol 3-phosphate [periplasm]
   Genes: WP_053228501.1 or WP_084676566.1

23. Phosphatidate transport via ABC system (n-C16:0, periplasm) (PA160abcpp)
   ATP [cytosol] + H2O [cytosol] + 1,2-dihexadecanoyl-sn-glycerol 3-phosphate [cytosol] -> ADP [cytosol] + H+ [cytosol] + Phosphate [cytosol] + 1,2-dihexadecanoyl-sn-glycerol 3-phosphate [periplasm]
   Genes: WP_053228501.1 or WP_084676566.1

24. Phosphatidate transport via ABC system (n-C16:1, periplasm) (PA161abcpp)
   ATP [cytosol] + H2O [cytosol] + 1,2-dihexadec-9-enoyl-sn-glycerol 3-phosphate [cytosol] -> ADP [cytosol] + H+ [cytosol] + Phosphate [cytosol] + 1,2-dihexadec-9-enoyl-sn-glycerol 3-phosphate [periplasm]
   Genes: WP_053228501.1 or WP_084676566.1

25. Phosphatidate transport via ABC system (n-C18:0, periplasm) (PA180abcpp)
   ATP [cytosol] + H2O [cytosol] + 1,2-dioctadecanoyl-sn-glycerol 3-phosphate [cytosol] -> ADP [cytosol] + H+ [cytosol] + Phosphate [cytosol] + 1,2-dioctadecanoyl-sn-glycerol 3-phosphate [periplasm]
   Genes: WP_053228501.1 or WP_084676566.1

26. Phosphatidate transport via ABC system (n-C18:1, periplasm) (PA181abcpp)
   ATP [cytosol] + H2O [cytosol] + 1,2-dioctadec-11-enoyl-sn-glycerol 3-phosphate [cytosol] -> ADP [cytosol] + H+ [cytosol] + Phosphate [cytosol] + 1,2-dioctadec-11-enoyl-sn-glycerol 3-phosphate [periplasm]
   Genes: WP_053228501.1 or WP_084676566.1

27. Phosphatidylethanolamine transport via ABC system (n-C12:0, periplasm) (PE120abcpp)
   ATP [cytosol] + H2O [cytosol] + Phosphatidylethanolamine (didodecanoyl, n-C12:0) [cytosol] -> ADP [cytosol] + H+ [cytosol] + Phosphate [cytosol] + Phosphatidylethanolamine (didodecanoyl, n-C12:0) [periplasm]
   Genes: WP_053228501.1 or WP_084676566.1

28. Phosphatidylethanolamine transport via ABC system (n-C14:0, periplasm) (PE140abcpp)
   ATP [cytosol] + H2O [cytosol] + Phosphatidylethanolamine (ditetradecanoyl, n-C14:0) [cytosol] -> ADP [cytosol] + H+ [cytosol] + Phosphate [cytosol] + Phosphatidylethanolamine (ditetradecanoyl, n-C14:0) [periplasm]
   Genes: WP_053228501.1 or WP_084676566.1

29. Phosphatidylethanolamine transport via ABC system (n-C14:1, periplasm) (PE141abcpp)
   ATP [cytosol] + H2O [cytosol] + Phosphatidylethanolamine (ditetradec-7-enoyl, n-C14:1) [cytosol] -> ADP [cytosol] + H+ [cytosol] + Phosphate [cytosol] + Phosphatidylethanolamine (ditetradec-7-enoyl, n-C14:1) [periplasm]
   Genes: WP_053228501.1 or WP_084676566.1

30. Phosphatidylethanolamine transport via ABC system (n-C16:0, periplasm) (PE160abcpp)
   ATP [cytosol] + H2O [cytosol] + Phosphatidylethanolamine (dihexadecanoyl, n-C16:0) [cytosol] -> ADP [cytosol] + H+ [cytosol] + Phosphate [cytosol] + Phosphatidylethanolamine (dihexadecanoyl, n-C16:0) [periplasm]
   Genes: WP_053228501.1 or WP_084676566.1

31. Phosphatidylethanolamine transport via ABC system (n-C16:1, periplasm) (PE161abcpp)
   ATP [cytosol] + H2O [cytosol] + Phosphatidylethanolamine (dihexadec-9enoyl, n-C16:1) [cytosol] -> ADP [cytosol] + H+ [cytosol] + Phosphate [cytosol] + Phosphatidylethanolamine (dihexadec-9enoyl, n-C16:1) [periplasm]
   Genes: WP_053228501.1 or WP_084676566.1

32. Phosphatidylethanolamine transport via ABC system (n-C18:0, periplasm) (PE180abcpp)
   ATP [cytosol] + H2O [cytosol] + Phosphatidylethanolamine (dioctadecanoyl, n-C18:0) [cytosol] -> ADP [cytosol] + H+ [cytosol] + Phosphate [cytosol] + Phosphatidylethanolamine (dioctadecanoyl, n-C18:0) [periplasm]
   Genes: WP_053228501.1 or WP_084676566.1

33. Phosphatidylethanolamine transport via ABC system (n-C18:1, periplasm) (PE181abcpp)
   ATP [cytosol] + H2O [cytosol] + Phosphatidylethanolamine (dioctadec-11-enoyl, n-C18:1) [cytosol] -> ADP [cytosol] + H+ [cytosol] + Phosphate [cytosol] + Phosphatidylethanolamine (dioctadec-11-enoyl, n-C18:1) [periplasm]
   Genes: WP_053228501.1 or WP_084676566.1

34. L-Prolinylglycine (Pro-Gly) transport via ABC system (periplasm) (PROGLYabcpp)
   ATP [cytosol] + H2O [cytosol] + L-Prolinylglycine [periplasm] -> ADP [cytosol] + H+ [cytosol] + Phosphate [cytosol] + L-Prolinylglycine [cytosol]

35. Quinate transport (periplasm) (QUIN2tpp)
   Quinate [periplasm] <-> Quinate [cytosol]

36. D-ribose transport via ABC system (periplasm) (RIBabcpp), EC 3.6.3.17
   ATP [cytosol] + H2O [cytosol] + D-Ribose [periplasm] -> ADP [cytosol] + H+ [cytosol] + Phosphate [cytosol] + D-Ribose [cytosol]
   Genes: WP_020833899.1

Genes: WP_084676557.1, WP_041618885.1, WP_084676599.1, WP_053228501.1, WP_084676566.1, WP_020833899.1